PpGpp biosynthesis in Luteimicrobium xylanilyticum

Class: Purine metabolism. Proteins placed by automatic annotation (unreviewed entries).

Sub-pathway: ppGpp from GTP
Step 1 of 2: GTP diphosphokinase (EC 2.7.6.5). Genes: relA (KDY119_01896, A0A5P9QAD0)
  GTP + ATP = guanosine 3'-diphosphate 5'-triphosphate + AMP [RHEA:22088]
